Organism: Phyllostachys edulis
Source: MapMan bin assignment (PLAZA 5.0)

Genes assigned to this bin (5):
PH02Gene05475, PH02Gene10410, PH02Gene43851, PH02Gene46864, PH02Gene50556

MapMan bin: Cell cycle organisation > DNA replication > preinitiation > origin recognition complex > component ORC2
Identifier: 13.2.1.1.2
Parent bin: Cell cycle organisation > DNA replication > preinitiation > origin recognition complex
